Purine biosynthesis in Varunaivibrio sulfuroxidans TC8

Genome GCF_029318635.1 (Alphaproteobacteria); 16 of 20 orthologous groups present.

- PurF, Glutamine phosphoribosylpyrophosphate amidotransferase (COG0034; EC 2.4.2.14): P3M64_RS00495 (WP_132940119.1, 496 aa)
- PurD, Phosphoribosylamine-glycine ligase (COG0151; EC 6.3.4.13): P3M64_RS10815 (WP_132939941.1, 441 aa)
- PurN, Folate-dependent phosphoribosylglycinamide formyltransferase (COG0299; EC 2.1.2.2): P3M64_RS00745 (WP_132940073.1, 220 aa)
- PurL1, Phosphoribosylformylglycinamidine (FGAM) synthase, synthetase domain (COG0046; EC 6.3.5.3): P3M64_RS08235 (WP_243644678.1, 734 aa)
- PurL2, Phosphoribosylformylglycinamidine (FGAM) synthase, glutamine amidotransferase domain (COG0047; EC 6.3.5.3): P3M64_RS08230 (WP_132937785.1, 230 aa)
- PurS, Phosphoribosylformylglycinamidine (FGAM) synthase, PurS subunit (COG1828; EC 6.3.5.3): P3M64_RS08225 (WP_132937786.1, 80 aa)
- PurM, Phosphoribosylaminoimidazole (AIR) synthetase (COG0150; EC 6.3.3.1): P3M64_RS00750 (WP_132940072.1, 391 aa)
- PurK, Phosphoribosylaminoimidazole carboxylase (NCAIR synthetase) (COG0026; EC 6.3.4.18): P3M64_RS05545 (WP_132938833.1, 363 aa)
- PurE, Phosphoribosylcarboxyaminoimidazole (NCAIR) mutase (COG0041; EC 5.4.99.18): P3M64_RS05540 (WP_132938834.1, 170 aa)
- PurC, Phosphoribosylaminoimidazole-succinocarboxamide (SAICAR) synthase (COG0152; EC 6.3.2.6): P3M64_RS08220 (WP_132937787.1, 254 aa)
- PurB, Adenylosuccinate lyase (COG0015; EC 4.3.2.2): P3M64_RS08200 (WP_132937791.1, 463 aa)
- PurH, Phosphoribosylaminoimidazolecarboxamide formyltransferase (AICAR transformylase) (COG0138; EC 2.1.2.3): P3M64_RS09490 (WP_132937571.1, 522 aa)
- PurA, Adenylosuccinate synthase (COG0104; EC 6.3.4.4): P3M64_RS00110 (WP_132938968.1, 430 aa)
- GuaB, IMP dehydrogenase/GMP reductase (COG0516; EC 1.1.1.205): P3M64_RS06270 (WP_132938714.1, 491 aa)
- GuaA1, GMP synthase, glutamine amidotransferase domain (COG0518; EC 6.3.5.2): P3M64_RS06320 (WP_132938706.1, 516 aa), P3M64_RS12370 (WP_132938412.1, 290 aa), P3M64_RS12405 (WP_132938406.1, 294 aa)
- GuaA2, GMP synthase, PP-ATPase domain/subunit (COG0519; EC 6.3.5.2): P3M64_RS06320 (WP_132938706.1, 516 aa)
Not found in this genome: PurT (COG0027), PurU (COG0788), PurP (COG1759), PurO (COG3363)
